Malonyl-CoA biosynthesis in Enterococcus phoeniculicola ATCC BAA-412

Class: Lipid metabolism. Proteins placed by automatic annotation (unreviewed entries).

Sub-pathway: malonyl-CoA from acetyl-CoA
Step 1 of 1: biotin carboxylase (EC 6.3.4.14). Genes: UC3_00583 (R3X0N9)
  N(6)-biotinyl-L-lysyl-[protein] + hydrogencarbonate + ATP = N(6)-carboxybiotinyl-L-lysyl-[protein] + ADP + phosphate + H(+) [RHEA:13501]
Step 1 of 1: acetyl-CoA carboxytransferase (EC 2.1.3.15). Genes: accD (UC3_00584, R3WIC7), accA (UC3_00585, R3WJG3)
  N(6)-carboxybiotinyl-L-lysyl-[protein] + acetyl-CoA = N(6)-biotinyl-L-lysyl-[protein] + malonyl-CoA [RHEA:54728]
